Polypeptide chain elongation in Pseudonocardia hierapolitana

Class: Protein biosynthesis. Proteins placed by automatic annotation (unreviewed entries).

Other members. Genes: efp (FHX44_116950, A0A561T1M9)
